Protoheme biosynthesis in Sphingobium cloacae

Class: Porphyrin-containing compound metabolism. Proteins placed by automatic annotation (unreviewed entries).

Sub-pathway: protoheme from protoporphyrin-IX
Step 1 of 1: protoporphyrin ferrochelatase (EC 4.98.1.1); coproporphyrin ferrochelatase (EC 4.99.1.9). Genes: hemH (SCLO_1031430, A0A1E1F6P4)
  heme b + 2 H(+) = protoporphyrin IX + Fe(2+) [RHEA:22584]
  Fe-coproporphyrin III + 2 H(+) = coproporphyrin III + Fe(2+) [RHEA:49572]
